Transport reactions in Seriola dumerili (part 15 of 18)
Subsystem of 41447 (GEMsforTrophicLevels), a genome-scale metabolic model of Seriola dumerili. It holds 3912 reactions and 704 genes.

3150. Isovalerylglycine Transport, Mitochondrial
   isovalerylglycine [mitochondria] -> isovalerylglycine [cytosol]

3151. Transport of N-Acetyl-Tyrosine into Cytosol
   N-Acetyl-Tyrosine [mitochondria] -> N-Acetyl-Tyrosine [cytosol]
   Evidence: PMID 7705801, 2507878, 11005799

3152. Secretion of N-Acetyl-Tyrosine
   N-Acetyl-Tyrosine [cytosol] -> N-Acetyl-Tyrosine [extracellular]
   Evidence: PMID 7705801, 2507878, 11005799

3153. Transport of Succinylacetone
   Succinylacetone [cytosol] -> Succinylacetone [extracellular]

3154. Transport of Acetyl-Vanilalanine
   N-Acetylvanilalanine [mitochondria] -> N-Acetylvanilalanine [cytosol]

3155. Secretion of Acetyl-Vanilalanine
   N-Acetylvanilalanine [cytosol] -> N-Acetylvanilalanine [extracellular]

3156. Secretion of Vanil-Lactate
   Vanil-Lactate [cytosol] -> Vanil-Lactate [extracellular]

3157. Transport of 2-Hydroxy-3-Methyl-Valerate
   2-Hydroxy-3-Methyl-Valerate [cytosol] <-> 2-Hydroxy-3-Methyl-Valerate [extracellular]

3158. Transport of 2-Hydroxy-Isovalerate
   2-Hydroxy-Isovalerate [cytosol] <-> 2-Hydroxy-Isovalerate [extracellular]

3159. Transport of 2-Methyl-3-Hydroxy-Butyrate, Mitochondrial
   2-Methyl-3-Hydroxy-Butyrate [mitochondria] -> 2-Methyl-3-Hydroxy-Butyrate [cytosol]

3160. Transport of 2-Methyl-3-Hydroxy-Butyrate, Extracellular
   2-Methyl-3-Hydroxy-Butyrate [cytosol] -> 2-Methyl-3-Hydroxy-Butyrate [extracellular]

3161. Transport of 2-Methyl-3-Oxo-Valerate, Mitochondrial
   2-Methyl-3-Oxo-Valerate [mitochondria] -> 2-Methyl-3-Oxo-Valerate [cytosol]

3162. Transport of 2-Methyl-3-Hydroxy-Valerate
   2-Methyl-3-Hydroxy-Valerate [cytosol] -> 2-Methyl-3-Hydroxy-Valerate [extracellular]

3163. Transport of 3-Hydroxy-3-Methyl-Glutarate
   3-Hydroxy-3-Methyl-Glutarate [cytosol] -> 3-Hydroxy-3-Methyl-Glutarate [extracellular]

3164. Transport of 3-Methyl-Glutaconate, Mitochondrial
   3-Methyl-Glutaconate [mitochondria] -> 3-Methyl-Glutaconate [cytosol]

3165. Transport of 3-Methyl-Glutaconate, Extracellular
   3-Methyl-Glutaconate [cytosol] -> 3-Methyl-Glutaconate [extracellular]

3166. Transport of 3-Methyl-Glutarate
   3-Methyl-Glutarate [cytosol] -> 3-Methyl-Glutarate [extracellular]

3167. Transport of Propionyl-Glycine, Mitochondrial
   Propionyl-Glycine [mitochondria] -> Propionyl-Glycine [cytosol]

3168. Transport of Propionyl-Glycine, Extracellular
   Propionyl-Glycine [cytosol] -> Propionyl-Glycine [extracellular]

3169. Transport of Mevalonate-Lactone
   Mevalonate-Lactone [cytosol] -> Mevalonate-Lactone [extracellular]
   Evidence: PMID 11522061

3170. Transport of Tiglylglycine, Mitochondrial
   Tiglyl Glycine [mitochondria] -> Tiglyl Glycine [cytosol]

3171. Transport of Tiglylglycine, Extracellular
   Tiglyl Glycine [cytosol] -> Tiglyl Glycine [extracellular]

3172. Transport of 3-Hydroxy-Glutarate, Mitochondrial
   3-Hydroxy-Glutarate [mitochondria] -> 3-Hydroxy-Glutarate [cytosol]
   Evidence: PMID 16573641, 18348873, 16111821

3173. Transport of 3-Hydroxy-Glutarate, Extracellular
   3-Hydroxy-Glutarate [cytosol] -> 3-Hydroxy-Glutarate [extracellular]
   Evidence: PMID 16573641, 18348873, 16111821

3174. Transport of Glutaconate, Mitochondrial
   Glutaconate [mitochondria] -> Glutaconate [cytosol]
   Evidence: PMID 15922108

3175. Transport of Glutaconate, Extracellular
   Glutaconate [cytosol] -> Glutaconate [extracellular]
   Evidence: PMID 15922108

3176. Transport of 3-Hydroxy-Isovalerate, Mitochondrial
   3-Hydroxyisovaleric Acid [mitochondria] -> 3-Hydroxyisovaleric Acid [cytosol]
   Evidence: PMID 4684367, 7116632

3177. Transport of 3-Hydroxy-Isovalerate, Extracellular
   3-Hydroxyisovaleric Acid [cytosol] -> 3-Hydroxyisovaleric Acid [extracellular]
   Evidence: PMID 4684367, 7116632

3178. Transport of 3-Hydroxy-Adipate, Peroxisomal
   3-Hydroxy-Adipate [peroxisome] -> 3-Hydroxy-Adipate [cytosol]
   Evidence: PMID 2739576

3179. Transport of 3-Hydroxy-Adipate, Extracellular
   3-Hydroxy-Adipate [cytosol] -> 3-Hydroxy-Adipate [extracellular]
   Evidence: PMID 2739576

3180. Transportof 3-Hydroxy-Sebacic Acid, Peroxisomal
   3-Hydroxy-Sebacic Acid [peroxisome] -> 3-Hydroxy-Sebacic Acid [cytosol]
   Evidence: PMID 8295400, 14708889, 1444166

3181. Transport of 3-Hydroxy-Sebacic Acid, Extracellular, EC 2.3.1.1
   3-Hydroxy-Sebacic Acid [cytosol] -> 3-Hydroxy-Sebacic Acid [extracellular]
   Evidence: PMID 8295400, 14708889, 1444166

3182. Transport of 3-Hydoxy-Suberic Acid, Peroxisomal
   3-Hydoxy-Suberic Acid [peroxisome] -> 3-Hydoxy-Suberic Acid [cytosol]
   Evidence: PMID 2001377

3183. Transport of 3-Hydoxy-Suberic Acid, Extracellular
   3-Hydoxy-Suberic Acid [cytosol] -> 3-Hydoxy-Suberic Acid [extracellular]
   Evidence: PMID 2001377

3184. Transport of 5-Hydroxy-Hexanoate, Extracellular, EC 2.6.1.2
   5-Hydroxyhexanoic Acid [cytosol] -> 5-Hydroxyhexanoic Acid [extracellular]
   Evidence: PMID 8371066

3185. Transport of 7-Hydroxy-Octanoate, Extracellular
   7-Hydroxy-Octanoate [cytosol] -> 7-Hydroxy-Octanoate [extracellular]
   Evidence: PMID 8799296, 2094705

3186. Transport of Ethylmalonic Acid
   Ethylmalonic Acid [cytosol] -> Ethylmalonic Acid [extracellular]
   Evidence: PMID 500826, 8283379, 22133302, 8725270

3187. Transport of Hexanoyl-Glycine
   Hexanoyl-Glycine [cytosol] -> Hexanoyl-Glycine [extracellular]
   Evidence: PMID 500826, 8283379, 22133302, 8725270

3188. Transport of Methyl-Succinate
   Methyl-Succinate [cytosol] -> Methyl-Succinate [extracellular]
   Evidence: PMID 8799296, 2094705

3189. Transport of Suberyl-Glycine
   Suberyl-Glycine [cytosol] -> Suberyl-Glycine [extracellular]
   Evidence: PMID 2775902, 947635

3190. Transport of 4-Hydroxy-Butyrate, Mitochondrial
   4-Hydroxy-Butyrate [mitochondria] -> 4-Hydroxy-Butyrate [cytosol]
   Evidence: PMID 9553943, 3126356

3191. Transport of 4-Hydroxy-Butyrate, Extracellular
   4-Hydroxy-Butyrate [cytosol] -> 4-Hydroxy-Butyrate [extracellular]
   Evidence: PMID 9553943, 3126356

3192. 1-Alkyl 2-Acylglycerol 3-Phosphocholine Transport, EC 3.6.3.44, 3.6.3.1
   1-alkyl-2-lysoglycerol-3-phosphocholine [cytosol] + ATP [cytosol] + H2O [cytosol] -> 1-alkyl-2-lysoglycerol-3-phosphocholine [extracellular] + ADP [cytosol] + H+ [cytosol] + Pi [cytosol]
   Genes: atp10a or atp8b1 or abcb4 or LOC111229245 or LOC111233496 or atp8b5b
   Evidence: PMID 9070263, 11355874, 25947375

3193. Transport of 1-Alkyl 2-Acteylglycerol 3-Phosphocholine, EC 3.6.3.44, 3.6.3.1
   2-acetyl-1-alkyl-sn-glycero-3-phosphocholine [cytosol] + ATP [cytosol] + H2O [cytosol] -> 2-acetyl-1-alkyl-sn-glycero-3-phosphocholine [extracellular] + ADP [cytosol] + H+ [cytosol] + Pi [cytosol]
   Genes: atp10a or atp8b1 or abcb4 or LOC111229245 or LOC111233496 or atp8b5b
   Evidence: PMID 9070263, 11355874, 25947375

3194. Transport of Sphingomyeline
   SM pool [cytosol] -> SM pool [extracellular]

3195. Extracellular Transport of Digalactosylceramidesulfate, Active Transport, EC 3.6.3.44
   ATP [cytosol] + digalactosylceramidesulfate [cytosol] + H2O [cytosol] -> ADP [cytosol] + digalactosylceramidesulfate [extracellular] + H+ [cytosol] + Pi [cytosol]
   Genes: abcc1

3196. Extracellular Transport of Sphingomyeline, Active Transport, EC 3.6.3.44
   ATP [cytosol] + H2O [cytosol] + SM pool [cytosol] -> ADP [cytosol] + H+ [cytosol] + Pi [cytosol] + SM pool [extracellular]
   Genes: abcc1

3197. Transport of 2-Hydroxy-Glutarate, Extracellular
   2-Hydroxy-Glutarate [cytosol] -> 2-Hydroxy-Glutarate [extracellular]
   Evidence: PMID 16573641

3198. Transport of Glutarate, Extracellular
   Glutarate [cytosol] -> Glutarate [extracellular]

3199. Transport of 7Z, 10Z-Hexadecadienoic Acid into Cytosol
   7Z,10Z-Hexadecadienoic Acid [mitochondria] + H+ [inner mitochondria] -> H+ [mitochondria] + 7Z,10Z-Hexadecadienoic Acid [cytosol]
   Genes: ucp1
   Evidence: PMID 20388489, 18628202, 11446442, 10428973

3200. Transport of 7Z, 10Z-Hexadecadienoic Acid into Extracellular Space
   ATP [cytosol] + H2O [cytosol] + 7Z,10Z-Hexadecadienoic Acid [cytosol] -> ADP [cytosol] + H+ [cytosol] + Pi [cytosol] + 7Z,10Z-Hexadecadienoic Acid [extracellular]
   Evidence: PMID 24653705, 9831619, 5555776, 23104810

3201. Transport of 7, 10, 13-Hexadecatrienoic Acid into Cytosol
   (Z,Z,Z)-7,10,13-Hexadecatrienoic Acid [mitochondria] + H+ [inner mitochondria] -> H+ [mitochondria] + (Z,Z,Z)-7,10,13-Hexadecatrienoic Acid [cytosol]
   Genes: ucp1
   Evidence: PMID 20388489, 18628202, 11446442, 10428973

3202. Transport of 7, 10, 13-Hexadecatrienoic Acid into Extracellular Space
   ATP [cytosol] + H2O [cytosol] + (Z,Z,Z)-7,10,13-Hexadecatrienoic Acid [cytosol] -> ADP [cytosol] + H+ [cytosol] + Pi [cytosol] + (Z,Z,Z)-7,10,13-Hexadecatrienoic Acid [extracellular]
   Evidence: PMID 24653705, 9831619, 5555776, 23104810

3203. Transport of Trans-Delta-2-Heptadecanoic Acid, Mitochondrial
   Trans-Delta-2-Heptadecanoic Acid [mitochondria] + H+ [inner mitochondria] -> H+ [mitochondria] + Trans-Delta-2-Heptadecanoic Acid [cytosol]
   Genes: ucp1
   Evidence: PMID 20388489, 18628202, 11446442, 10428973

3204. Transport of Trans-Delta-2-Heptadecanoic Acid, Extracellular
   ATP [cytosol] + H2O [cytosol] + Trans-Delta-2-Heptadecanoic Acid [cytosol] -> ADP [cytosol] + H+ [cytosol] + Pi [cytosol] + Trans-Delta-2-Heptadecanoic Acid [extracellular]
   Evidence: PMID 24653705, 9831619, 5555776, 23104810

3205. Transport of Trans, Cis, Cis-2, 11, 14-Eicosatrienoic Acid
   ATP [cytosol] + H2O [cytosol] + Trans,Cis,Cis-2,11,14-Eicosatrienoic Acid [cytosol] -> ADP [cytosol] + H+ [cytosol] + Pi [cytosol] + Trans,Cis,Cis-2,11,14-Eicosatrienoic Acid [extracellular]

3206. Transport of 5, 8, 11, 14, 17-Eicosapentenoic Acid, Mitochondrial
   5,8,11,14,17-Eicosapentenoic Acid [mitochondria] + H+ [inner mitochondria] -> H+ [mitochondria] + 5,8,11,14,17-Eicosapentenoic Acid [cytosol]
   Genes: ucp1
   Evidence: PMID 20388489, 18628202, 11446442, 10428973

3207. Transport of 5, 8, 11, 14, 17-Eicosapentenoic Acid, Extracellular Space
   ATP [cytosol] + H2O [cytosol] + 5,8,11,14,17-Eicosapentenoic Acid [cytosol] -> ADP [cytosol] + H+ [cytosol] + Pi [cytosol] + 5,8,11,14,17-Eicosapentenoic Acid [extracellular]
   Evidence: PMID 24653705, 9831619, 5555776, 23104810

3208. Transport (ATP-Dependent) into Extracellular Space, EC 3.6.3.44
   4-hydroxy-2-nonenal [cytosol] + ATP [cytosol] + H2O [cytosol] -> ADP [cytosol] + H+ [cytosol] + Pi [cytosol] + 4-hydroxy-2-nonenal [extracellular]
   Genes: abcc1
   Evidence: PMID 17121932

3209. Transport by Glut-5 Transporter into Extracellular Space
   D-glucarate [extracellular] <-> D-glucarate [cytosol]
   Genes: slc2a5
   Evidence: PMID 23084044

3210. 2-Hydroxyphenylacetate Proton Symport, Cytosol, EC 3.6.3.44
   2-hydroxyphenylacetate [cytosol] + H+ [cytosol] <-> H+ [extracellular] + 2-hydroxyphenylacetate [extracellular]
   Genes: LOC111234958 or slc16a1a
   Evidence: PMID 15686408

3211. N (8)-Acetylspermidinium Transport, Cytosol
   N8-acetylspermidine [cytosol] <-> N8-acetylspermidine [extracellular]
   Genes: si:dkey-166k12.1 or si:dkey-119m7.4 or LOC111234296 or oatx
   Evidence: PMID 23851697

3212. Facilitated Diffusion Through Uniport Oct2 into Extracellular Space
   N-methylsalsolinol [cytosol] <-> N-methylsalsolinol [extracellular]
   Genes: LOC111239501 or LOC111237015
   Evidence: PMID 17460754

3213. Transport by Pmat Transporter into Extracellular Space, EC 3.6.3.44
   H+ [cytosol] + N-methylsalsolinol [cytosol] <-> H+ [extracellular] + N-methylsalsolinol [extracellular]
   Genes: slc29a4a
   Evidence: PMID 26376205

3214. Facilitated Diffusion Through Uniport Oct2 into Extracellular Space, EC 3.6.3.44
   salsolinol [cytosol] <-> salsolinol [extracellular]
   Genes: LOC111239501 or LOC111237015
   Evidence: PMID 17460754

3215. Transport by Monocarboxylate Transporter-2 into Extracellular Space
   H+ [extracellular] + 2-oxobutyrate [extracellular] <-> 2-oxobutyrate [cytosol] + H+ [cytosol]
   Genes: zgc:165507
   Evidence: PMID 9786900

3216. HMR_5348
   2-oxobutyrate [cytosol] + H+ [cytosol] -> 2-oxobutyrate [mitochondria] + H+ [mitochondria]
   Genes: LOC111219547 or LOC111234958 or slc16a5a or slc16a4 or zgc:165507 or slc16a3b or slc16a6b or slc16a1a or slc16a3a
   Evidence: PMID 12107270, 12739169, 12829793, 17245649, 18375207, 8476015, 8557697, 9786900

3217. HMR_5349
   2-oxobutyrate [mitochondria] + H+ [inner mitochondria] -> 2-oxobutyrate [cytosol] + H+ [mitochondria]
   Genes: LOC111219547 or LOC111234958 or slc16a5a or slc16a4 or zgc:165507 or slc16a3b or slc16a6b or slc16a1a or slc16a3a
   Evidence: PMID 17603022, 6240978, 7876265

3218. Transport by ABCg2 into Extracellular Space, EC 3.6.3.44
   ATP [cytosol] + H2O [cytosol] + protoporphyrin [cytosol] -> ADP [cytosol] + H+ [cytosol] + Pi [cytosol] + protoporphyrin [extracellular]
   Genes: abcg2b
   Evidence: PMID 20705604

3219. Tyraminium Proton Symport, Cytosol, EC 3.6.3.44
   H+ [cytosol] + tyramine [cytosol] <-> H+ [extracellular] + tyramine [extracellular]
   Genes: slc29a4a
   Evidence: PMID 16099839

3220. Tyraminium Transport, Cytosol, EC 3.6.3.44
   tyramine [cytosol] <-> tyramine [extracellular]
   Genes: si:dkey-166k12.1 or LOC111239501 or LOC111237015 or si:dkey-119m7.4 or LOC111234296 or oatx
   Evidence: PMID 16722235

3221. Tryptaminium Transport, Cytosol
   H+ [cytosol] + tryptamine [cytosol] <-> H+ [extracellular] + tryptamine [extracellular]
   Genes: slc29a4a
   Evidence: PMID 16099839, 22396231

3222. Transport in via Sodium Symport into Extracellular Space
   Na+ [extracellular] + selenomethionine [extracellular] -> Na+ [cytosol] + selenomethionine [cytosol]
   Genes: (slc6a19b and cltrn) or (slc6a19b and ace2) or si:dkey-166k12.1 or si:dkey-119m7.4 or slc38a2 or LOC111234296 or oatx
   Evidence: PMID 2723818

3223. Assumed Passive Diffusion into Extracellular Space
   selenomethionine [extracellular] <-> selenomethionine [cytosol]

3224. Transport (ATP-Dependent) into Extracellular Space
   5(S)-HEPE [cytosol] + ATP [cytosol] + H2O [cytosol] -> ADP [cytosol] + H+ [cytosol] + Pi [cytosol] + 5(S)-HEPE [extracellular]
   Genes: LOC111218898 or abcc4 or LOC111222692 or abcc1
   Evidence: PMID 18353444, 23945567

3225. Transport (ATP-Dependent) into Extracellular Space, EC 3.6.3.44
   5,15-DiHETE [cytosol] + ATP [cytosol] + H2O [cytosol] -> ADP [cytosol] + H+ [cytosol] + Pi [cytosol] + 5,15-DiHETE [extracellular]
   Genes: LOC111218898 or abcc4 or LOC111222692 or abcc1
   Evidence: PMID 18353444, 23945567

3226. Transport (ATP-Dependent) into Extracellular Space
   15-deoxy-prostaglandin J2 [cytosol] + ATP [cytosol] + H2O [cytosol] -> ADP [cytosol] + H+ [cytosol] + Pi [cytosol] + 15-deoxy-prostaglandin J2 [extracellular]
   Genes: LOC111218898 or abcc4 or LOC111222692 or abcc1
   Evidence: PMID 12835412, 18353444

3227. Transport (ATP-Dependent) into Extracellular Space, EC 3.6.3.44
   11-dehydro-thromboxane B2 [cytosol] + ATP [cytosol] + H2O [cytosol] -> ADP [cytosol] + H+ [cytosol] + Pi [cytosol] + 11-dehydro-thromboxane B2 [extracellular]
   Genes: LOC111218898 or abcc4 or LOC111222692 or abcc1
   Evidence: PMID 12835412, 18353444

3228. Transport by Ent1/Ent2 into Extracellular Space
   quinonoid dihydrobiopterin [extracellular] <-> quinonoid dihydrobiopterin [cytosol]
   Genes: slc29a2 or LOC111232950 or LOC111235216 or LOC111237570
   Evidence: PMID 20956085

3229. Export Mediated by ATP Binding Cassette (ABC) Transporters, EC 3.6.3.44
   ATP [cytosol] + H2O [cytosol] + sphingosine-1-phosphate [cytosol] -> ADP [cytosol] + H+ [cytosol] + Pi [cytosol] + sphingosine-1-phosphate [extracellular]
   Genes: LOC111229245 or LOC111233496 or abcc1

3230. Facilitated Diffusion Through Uniport Octs Transporters into Extracellular Space
   1,3-diaminopropane [cytosol] <-> 1,3-diaminopropane [extracellular]
   Genes: si:dkey-166k12.1 or LOC111239501 or LOC111237015 or si:dkey-119m7.4 or LOC111234296 or oatx
   Evidence: PMID 23458604, 21128598

3231. (3, 4-Dihydroxyphenyl)Acetate (Dopac) Transport, Cytosol
   3,4-dihydroxyphenylacetate [cytosol] <-> 3,4-dihydroxyphenylacetate [extracellular]
   Genes: si:dkey-166k12.1 or slc22a6l or si:dkey-119m7.4 or LOC111234296 or oatx
   Evidence: PMID 14737013

3232. 3, 4-Dihydroxymandelate Transport, Cytosol
   3,4-dihydroxymandelate [cytosol] <-> 3,4-dihydroxymandelate [extracellular]
   Genes: si:dkey-166k12.1 or slc22a6l or si:dkey-119m7.4 or LOC111234296 or oatx
   Evidence: PMID 14737013

3233. 5-Methoxytryptophol Transport, Cytosol
   5-methoxytryptophol [cytosol] <-> 5-methoxytryptophol [extracellular]
   Genes: si:dkey-166k12.1 or slc22a6l or si:dkey-119m7.4 or LOC111234296 or oatx
   Evidence: PMID 14737013

3234. Transport of Isobutyrylglycine into Cytosol
   isobutyrylglycine [mitochondria] -> isobutyrylglycine [cytosol]
   Evidence: PMID 20836999

3235. Transport of Isobutyrylglycine into Extracellular Space, EC 3.1.2.2
   isobutyrylglycine [cytosol] -> isobutyrylglycine [extracellular]
   Evidence: PMID 20836999

3236. Transport of N-Acetyl-L-Cysteine into Cytosol
   N-acetyl-L-cysteine [mitochondria] <-> N-acetyl-L-cysteine [cytosol]

3237. Transport of N-Acetyl-L-Cysteine into Extracellular Space
   N-acetyl-L-cysteine [cytosol] <-> N-acetyl-L-cysteine [extracellular]

3238. Transport of Trans-4-Coumarate, Mitochondrial
   4-coumarate [mitochondria] <-> 4-coumarate [cytosol]

3239. Transport of 4-Hydroxybenzoate, Extracellular Space
   4-hydroxybenzoate [cytosol] -> 4-hydroxybenzoate [extracellular]

3240. Transport of Succinic Semialdehyde, Mitochondrial
   succinate semialdehyde [mitochondria] <-> succinate semialdehyde [cytosol]

3241. Transport of Succinic Semialdehyde, Extracellular Space, EC 3.1.2.2
   succinate semialdehyde [cytosol] <-> succinate semialdehyde [extracellular]

3242. Transport of 15(R)-HEPE, Endoplasmatic Reticulum, Active Transport
   15(R)-HEPE [endoplasmic reticulum] + ATP [endoplasmic reticulum] + H2O [endoplasmic reticulum] -> 15(R)-HEPE [cytosol] + ADP [endoplasmic reticulum] + H+ [endoplasmic reticulum] + Pi [endoplasmic reticulum]
   Evidence: PMID 24653705, 9831619, 5555776, 23104810

3243. Transport of 15(R)-HEPE, Extracellular Space, Active Transport, EC 3.1.2.2
   15(R)-HEPE [cytosol] + ATP [cytosol] + H2O [cytosol] -> ADP [cytosol] + H+ [cytosol] + Pi [cytosol] + 15(R)-HEPE [extracellular]
   Evidence: PMID 24653705, 9831619, 5555776, 23104810

3244. Transport of Succinic Semialdehyde, Mitochondrial
   ecgonine-methyl ester [endoplasmic reticulum] <-> ecgonine-methyl ester [cytosol]

3245. Transport of Succinic Semialdehyde, Extracellular Space
   ecgonine-methyl ester [cytosol] <-> ecgonine-methyl ester [extracellular]

3246. Transport of 12 Hydroxy Arachidonic Acid, Endoplasmatic Reticulum, Active Transport
   12-hydroxy-arachidonate [endoplasmic reticulum] + ATP [endoplasmic reticulum] + H2O [endoplasmic reticulum] -> ADP [endoplasmic reticulum] + H+ [endoplasmic reticulum] + Pi [endoplasmic reticulum] + 12-hydroxy-arachidonate [cytosol]
   Evidence: PMID 9831619, 5555776, 23104810

3247. Transport of 12 Hydroxy Arachidonic Acid, Extracellular Space, Active Transport
   ATP [cytosol] + H2O [cytosol] + 12-hydroxy-arachidonate [cytosol] -> ADP [cytosol] + H+ [cytosol] + Pi [cytosol] + 12-hydroxy-arachidonate [extracellular]
   Evidence: PMID 9831619, 5555776, 23104810

3248. Transport of 18 Hydroxy Arachidonic Acid, Endoplasmatic Reticulum, Active Transport
   18-hydroxy-arachidonate [endoplasmic reticulum] + ATP [endoplasmic reticulum] + H2O [endoplasmic reticulum] -> ADP [endoplasmic reticulum] + H+ [endoplasmic reticulum] + Pi [endoplasmic reticulum] + 18-hydroxy-arachidonate [cytosol]
   Evidence: PMID 9831619, 5555776, 23104810

3249. Transport of 18 Hydroxy Arachidonic Acid, Extracellular Space, Active Transport
   ATP [cytosol] + H2O [cytosol] + 18-hydroxy-arachidonate [cytosol] -> ADP [cytosol] + H+ [cytosol] + Pi [cytosol] + 18-hydroxy-arachidonate [extracellular]
   Evidence: PMID 9831619, 5555776, 23104810

3250. Transport of Squalene, Endoplasmatic Reticulum, within Chylomicron
   squalene [endoplasmic reticulum] -> squalene [cytosol]
   Evidence: PMID 10998465

3251. Transport of Squalene, Extracellular Space, within Chylomicron
   squalene [cytosol] -> squalene [extracellular]
   Evidence: PMID 10998465

3252. Transport of 5-Guanidino-2-Oxopentanoic Acid, Peroxisomal
   5-guanidino-2-oxopentanoate [peroxisome] <-> 5-guanidino-2-oxopentanoate [cytosol]

3253. Transport of 5-Guanidino-2-Oxopentanoic Acid, Extracellular
   5-guanidino-2-oxopentanoate [cytosol] <-> 5-guanidino-2-oxopentanoate [extracellular]

3254. Transport of 3Beta-Hydroxyandrost-5-En-17-One
   ATP [cytosol] + dehydroepiandrosterone [cytosol] + H2O [cytosol] -> ADP [cytosol] + H+ [cytosol] + Pi [cytosol] + dehydroepiandrosterone [extracellular]
   Evidence: PMID 15448171

3255. Transport of 16Alpha-Hydroxydehydroepiandrosterone, Endoplasmatic Reticulum
   16alpha-hydroxydehydroepiandrosterone [endoplasmic reticulum] + ATP [cytosol] + H2O [cytosol] -> ADP [cytosol] + H+ [cytosol] + Pi [cytosol] + 16alpha-hydroxydehydroepiandrosterone [cytosol]
   Evidence: PMID 15290871

3256. Transport of 5Alpha-Androstane-3, 17-Dione, Endoplasmatic Reticulum
   5alpha-androstane-3,17-dione [endoplasmic reticulum] + ATP [cytosol] + H2O [cytosol] -> 5alpha-androstane-3,17-dione [cytosol] + ADP [cytosol] + H+ [cytosol] + Pi [cytosol]
   Evidence: PMID 15290871

3257. Transport of Estrone, Extracellular
   ATP [cytosol] + estrone [cytosol] + H2O [cytosol] -> ADP [cytosol] + H+ [cytosol] + Pi [cytosol] + estrone [extracellular]
   Evidence: PMID 15290871, 11105986

3258. Transport of 2-Hydroxyestrone, Extracellular
   2-hydroxyestrone [cytosol] + ATP [cytosol] + H2O [cytosol] -> ADP [cytosol] + H+ [cytosol] + Pi [cytosol] + 2-hydroxyestrone [extracellular]
   Evidence: PMID 15290871, 11105986

3259. Transport of Cholesterol-Ester-Palm, Endoplasmatic Reticulum, within Lipoproteins
   cholesterol-ester-palm [endoplasmic reticulum] -> cholesterol-ester-palm [cytosol]
   Evidence: PMID 10998465

3260. Transport of Cholesterol-Ester-Palm, Extracellular Space, within Lipoproteins
   cholesterol-ester-palm [cytosol] -> cholesterol-ester-palm [extracellular]
   Evidence: PMID 10998465

3261. Transport of (24S)-24-Hydroxycholesterol, Endoplasmatic Reticulum, within Lipoproteins
   24-hydroxycholesterol [endoplasmic reticulum] -> 24-hydroxycholesterol [cytosol]
   Evidence: PMID 10998465

3262. Transport of (24S)-24-Hydroxycholesterol, Extracellular Space, within Lipoproteins
   24-hydroxycholesterol [cytosol] -> 24-hydroxycholesterol [extracellular]
   Evidence: PMID 10998465

3263. Transport of 25-Hydroxycholesterol, Endoplasmatic Reticulum, within Lipoproteins
   25-hydroxycholesterol [endoplasmic reticulum] -> 25-hydroxycholesterol [cytosol]
   Evidence: PMID 10998465

3264. Transport of 25-Hydroxycholesterol, Extracellular Space, within Lipoproteins
   25-hydroxycholesterol [cytosol] -> 25-hydroxycholesterol [extracellular]
   Evidence: PMID 10998465

3265. Transport of Desmosterol, Endoplasmatic Reticulum, within Lipoproteins
   desmosterol [endoplasmic reticulum] -> desmosterol [cytosol]
   Evidence: PMID 10998465

3266. Transport of Desmosterol, Extracellular Space, within Lipoproteins
   desmosterol [cytosol] -> desmosterol [extracellular]
   Evidence: PMID 10998465

3267. Transport of 3-Iodo-L-Tyrosine
   3-iodo-L-tyrosine [cytosol] + Na+ [extracellular] <-> Na+ [cytosol] + 3-iodo-L-tyrosine [extracellular]

3268. Transport of 3, 5-Diiodo-L-Tyrosine
   3,5-diiodo-L-tyrosine [cytosol] + Na+ [extracellular] <-> Na+ [cytosol] + 3,5-diiodo-L-tyrosine [extracellular]

3269. Transport of 13-Cis-Retinoate
   13-cis-retinoate [cytosol] <-> 13-cis-retinoate [extracellular]

3270. Transport of 9-Cis-Retinoate
   9-cis-retinoate [cytosol] <-> 9-cis-retinoate [extracellular]

3271. 2, 5-Dihydroxybenzoate Diffusion, Cytosol
   2,5-dihydroxybenzoate [cytosol] <-> 2,5-dihydroxybenzoate [extracellular]

3272. Formyl-N-Acetyl-5-Methoxykynurenamine Diffusion, Cytosol
   formyl-N-acetyl-5-methoxykynurenamine [cytosol] <-> formyl-N-acetyl-5-methoxykynurenamine [extracellular]

3273. Peroxynitrite Diffusion, Cytosol
   peroxynitrite [cytosol] <-> peroxynitrite [extracellular]
   Evidence: PMID 19267456

3274. Transport of HomocysteineThiolactone
   homocysteine-thiolactone [cytosol] <-> homocysteine-thiolactone [extracellular]
   Evidence: PMID 22406444

3275. Transport (ATP-Dependent) into Extracellular Space
   ATP [cytosol] + gamma-glutamyl-cysteine [cytosol] + H2O [cytosol] -> ADP [cytosol] + H+ [cytosol] + Pi [cytosol] + gamma-glutamyl-cysteine [extracellular]
   Evidence: PMID 12897433

3276. Melatonin Diffusion, Cytosol
   melatonin [cytosol] -> melatonin [extracellular]
   Evidence: PMID 15649735

3277. 6-Hydroxymelatonin Diffusion, Cytosol
   6-hydroxymelatonin [cytosol] -> 6-hydroxymelatonin [extracellular]

3278. Assumed Passive Diffusion into Extracellular Space
   picolinic acid [cytosol] <-> picolinic acid [extracellular]

3279. Assumed Passive Diffusion into Extracellular Space
   uroporphyrin I [cytosol] <-> uroporphyrin I [extracellular]

3280. Assumed Passive Diffusion into Extracellular Space
   porphobilinogen [cytosol] <-> porphobilinogen [extracellular]

3281. Assumed Passive Diffusion into Extracellular Space
   propane-1,2-diol [cytosol] <-> propane-1,2-diol [extracellular]

3282. Assumed Passive Diffusion into Extracellular Space
   S-adenosylmethioninamine [cytosol] <-> S-adenosylmethioninamine [extracellular]
   Evidence: PMID 12031851

3283. Assumed Passive Diffusion into Extracellular Space
   L-xylulose [cytosol] <-> L-xylulose [extracellular]

3284. Assumed Passive Diffusion into Extracellular Space
   D-xylulose [cytosol] <-> D-xylulose [extracellular]

3285. Assumed Passive Diffusion into Extracellular Space
   D-gluconic acid [cytosol] <-> D-gluconic acid [extracellular]

3286. Assumed Passive Diffusion into Extracellular Space
   malonic-dialdehyde [cytosol] <-> malonic-dialdehyde [extracellular]
   Evidence: PMID 7132582

3287. Assumed Passive Diffusion into Extracellular Space
   Methanethiol [cytosol] <-> Methanethiol [extracellular]

3288. Assumed Passive Diffusion into Extracellular Space
   imidazole-4-acetate [extracellular] <-> imidazole-4-acetate [cytosol]

3289. Passive Diffusion into Extracellular Space
   sphinganine [extracellular] <-> sphinganine [cytosol]
   Evidence: PMID 16009329, 25133174

3290. HMR_8737
   sphinganine [cytosol] <-> sphinganine [endoplasmic reticulum]

3291. Sphinganine Intracellular Transport
   sphinganine [cytosol] <-> sphinganine [nucleus]

3292. Sphinganine Intracellular Transport
   sphinganine [cytosol] <-> sphinganine [Golgi apparatus]

3293. Assumed Passive Diffusion into Extracellular Space
   2-arachidonoylglycerol [cytosol] <-> 2-arachidonoylglycerol [extracellular]
   Evidence: PMID 16808043, 25817877

3294. Transport (ATP-Dependent) into Extracellular Space
   12,13-hydroxyoctadec-9(z)-enoate [cytosol] + ATP [cytosol] + H2O [cytosol] -> ADP [cytosol] + H+ [cytosol] + Pi [cytosol] + 12,13-hydroxyoctadec-9(z)-enoate [extracellular]
   Evidence: PMID 9831619, 5555776, 23104810

3295. Transport (ATP-Dependent) into Extracellular Space
   9,10-hydroxyoctadec-12(Z)-enoate [cytosol] + ATP [cytosol] + H2O [cytosol] -> ADP [cytosol] + H+ [cytosol] + Pi [cytosol] + 9,10-hydroxyoctadec-12(Z)-enoate [extracellular]
   Evidence: PMID 9831619, 5555776, 23104810

3296. Transport to Extracellular Space
   fructose-1,6-bisphosphate [cytosol] <-> fructose-1,6-bisphosphate [extracellular]

3297. Transport of Cocaine
   cocaine [extracellular] <-> cocaine [cytosol]

3298. Transport of Cocaine, Endoplasmic Reticulum
   cocaine [cytosol] <-> cocaine [endoplasmic reticulum]

3299. Transport of 5-Amino-2-Oxopentanoic Acid, Peroxisome
   5-amino-2-oxopentanoic acid [peroxisome] <-> 5-amino-2-oxopentanoic acid [cytosol]

3300. Transport of 5-Amino-2-Oxopentanoic Acid, Extracellular
   5-amino-2-oxopentanoic acid [cytosol] <-> 5-amino-2-oxopentanoic acid [extracellular]

3301. Transport of Lanosterol, Endoplasmic Reticulum
   lanosterol [endoplasmic reticulum] -> lanosterol [cytosol]

3302. Transport of Lanosterol
   lanosterol [cytosol] -> lanosterol [extracellular]
   Evidence: PMID 10998465

3303. Dopamine 4-0-Sulfate Transport (Diffusion)
   Dopamine 4-O-Sulphate [cytosol] -> Dopamine 4-O-Sulphate [extracellular]
   Evidence: PMID 23826355

3304. Dopamine 4-O-Glucuronide Transport, EC 3.6.3.44
   ATP [cytosol] + H2O [cytosol] + Dopamine-4-O-Glucuronide [cytosol] -> ADP [cytosol] + H+ [cytosol] + Pi [cytosol] + Dopamine-4-O-Glucuronide [extracellular]
   Genes: abcc1

3305. Dopamine 3-O-Glucuronide Transport, EC 3.6.3.44
   ATP [cytosol] + H2O [cytosol] + Dopamine-3-O-Glucuronide [cytosol] -> ADP [cytosol] + H+ [cytosol] + Pi [cytosol] + Dopamine-3-O-Glucuronide [extracellular]
   Genes: abcc1
   Evidence: PMID 8640791

3306. Transport of 5-S-Glutathionyl-L-Dopa, EC 3.6.3.44
   5-S-glutathionyl-L-dopa [cytosol] + ATP [cytosol] + H2O [cytosol] -> ADP [cytosol] + H+ [cytosol] + Pi [cytosol] + 5-S-glutathionyl-L-dopa [extracellular]
   Genes: ralbp1 or abcc1
   Evidence: PMID 9164836

3307. Transport of 5-S-Cysteinyldopa
   5-S-cysteinyldopa [cytosol] <-> 5-S-cysteinyldopa [extracellular]

3308. Transport of 4-S-Glutathionyl-5, 6-Dihydroxyindoline
   ATP [cytosol] + H2O [cytosol] + 4-S-Glutathionyl-5,6-Dihydroxyindoline [cytosol] -> ADP [cytosol] + H+ [cytosol] + Pi [cytosol] + 4-S-Glutathionyl-5,6-Dihydroxyindoline [extracellular]

3309. Transport of 5-S-Cysteinyldopamine
   5-S-Cysteinyldopamine [cytosol] <-> 5-S-Cysteinyldopamine [extracellular]

3310. Transport of 5-S-Glutathionyl-Dopamine, EC 3.6.3.44
   5-S-glutathionyl-dopamine [cytosol] + ATP [cytosol] + H2O [cytosol] -> ADP [cytosol] + H+ [cytosol] + Pi [cytosol] + 5-S-glutathionyl-dopamine [extracellular]
   Genes: ralbp1 or abcc1

3311. Transport of 6, 7-Dihydroxy-1, 2, 3, 4-Tetrahydroisoquinoline
   6,7-dihydroxy-1,2,3,4-tetrahydroisoquinoline [cytosol] <-> 6,7-dihydroxy-1,2,3,4-tetrahydroisoquinoline [extracellular]
   Evidence: PMID 8420138

3312. Transport of 6, 7-Dihydroxy-1, 2, 3, 4-Tetrahydroisoquinoline
   1,2-dehydrosalsolinol [cytosol] <-> 1,2-dehydrosalsolinol [extracellular]
   Evidence: PMID 8420138

3313. Ganglioside Ga1 (Asialo Gm1) Endocytosis
   GA1 [extracellular] -> GA1 [lysosome]

3314. Ganglioside Gm1A Endocytosis
   GM1alpha [extracellular] -> GM1alpha [lysosome]

3315. Ganglioside Gm2A Endocytosis
   GM2alpha [extracellular] -> GM2alpha [lysosome]

3316. Lactosylceramide Endocytosis
   Galactosyl Glucosyl Ceramide [extracellular] -> Galactosyl Glucosyl Ceramide [Golgi apparatus]

3317. Lactosylceramide Endocytosis
   Galactosyl Glucosyl Ceramide [extracellular] -> Galactosyl Glucosyl Ceramide [lysosome]

3318. Ganglioside Gd3 Endocytosis
   GD3 [extracellular] -> GD3 [Golgi apparatus]

3319. Ganglioside Gd3 Endocytosis
   GD3 [extracellular] -> GD3 [lysosome]

3320. Transport of Gd3, Lysosomal
   GD3 [lysosome] -> GD3 [cytosol]

3321. Transport of Gd3, Mitochondrial
   GD3 [cytosol] -> GD3 [mitochondria]

3322. Ganglioside Gm1 Endocytosis
   Ganglioside Gm1 [extracellular] -> Ganglioside Gm1 [Golgi apparatus]

3323. Ganglioside Gm1 Endocytosis
   Ganglioside Gm1 [extracellular] -> Ganglioside Gm1 [lysosome]

3324. Ganglioside Gm2 Endocytosis
   GM2 [extracellular] -> GM2 [Golgi apparatus]

3325. Ganglioside Gm2 Endocytosis
   GM2 [extracellular] -> GM2 [lysosome]

3326. Ammonia Er Transport, Diffusion
   NH4+ [cytosol] <-> NH4+ [endoplasmic reticulum]

3327. Omega Hydroxy Testosterone Transport
   19-hydroxytestosterone [cytosol] <-> 19-hydroxytestosterone [endoplasmic reticulum]

3328. UDPgalactose Transport (Nuclear)
   UDP-galactose [cytosol] -> UDP-galactose [nucleus]

3329. UDPgalactose Transport, Endoplasmatic Reticulum
   UDP-galactose [cytosol] -> UDP-galactose [endoplasmic reticulum]

3330. Fatty Acid Intracellular Transport, Mitochondrial
   (9Z,12Z,15Z,18Z)-tetracosatetraenoyl-CoA [cytosol] <-> (9Z,12Z,15Z,18Z)-tetracosatetraenoyl-CoA [mitochondria]

3331. Fatty Acid Intracellular Transport, Mitochondrial
   (6Z,9Z,12Z,15Z,18Z)-tetracosapentaenoyl-CoA [cytosol] <-> (6Z,9Z,12Z,15Z,18Z)-tetracosapentaenoyl-CoA [mitochondria]

3332. Fatty Acid Intracellular Transport, Mitochondrial
   (9Z,12Z,15Z,18Z,21Z)-tetracosapentaenoyl-CoA [cytosol] <-> (9Z,12Z,15Z,18Z,21Z)-tetracosapentaenoyl-CoA [mitochondria]

3333. Phytoceramide Transport, Golgi Apparatus
   Phytoceramide [cytosol] -> Phytoceramide [Golgi apparatus]

3334. Phytoceramide Transport, Endoplasmatic Reticulum
   Phytoceramide [cytosol] -> Phytoceramide [endoplasmic reticulum]

3335. Sphingosine Intracellular Transport
   sphingosine [cytosol] <-> sphingosine [nucleus]

3336. Sphingosine Intracellular Transport
   sphingosine [cytosol] <-> sphingosine [Golgi apparatus]

3337. Dihydroceramide Transport, Golgi Apparatus
   dihydroceramide pool [cytosol] -> dihydroceramide pool [Golgi apparatus]

3338. Dihydroceramide Transport, Endoplasmatic Reticulum
   dihydroceramide pool [cytosol] -> dihydroceramide pool [endoplasmic reticulum]

3339. Phytosphingosine Transport, from Golgi to Cytosol (Flippase?)
   phytosphingosine [Golgi apparatus] -> phytosphingosine [cytosol]

3340. Phytosphingosine Transport, from Er to Cytosol (Flippase?)
   phytosphingosine [endoplasmic reticulum] -> phytosphingosine [cytosol]

3341. Transport of 3, 4-Dihydroxyphenylethanol via Passive Diffusion
   3,4-Dihydroxyphenylethanol [extracellular] <-> 3,4-Dihydroxyphenylethanol [cytosol]

3342. Galactocerebroside Intracellular Transport
   D-galactosyl-N-acylsphingosine [cytosol] <-> D-galactosyl-N-acylsphingosine [endoplasmic reticulum]

3343. Galactocerebroside Intracellular Transport
   D-galactosyl-N-acylsphingosine [cytosol] <-> D-galactosyl-N-acylsphingosine [nucleus]

3344. Ceramide Transport Protei
   ceramide pool [cytosol] <-> ceramide pool [nucleus]

3345. Transport of Gd1A
   GD1a [Golgi apparatus] -> GD1a [cytosol]

3346. Transport of Gd1A
   GD1a [cytosol] -> GD1a [nucleus]

3347. ADP/ATP Transporter, Golgi
   ADP [Golgi apparatus] + ATP [cytosol] -> ADP [cytosol] + ATP [Golgi apparatus]

3348. Transport of Gd1B
   GD1b [cytosol] <-> GD1b [lysosome]

3349. Adenosine 3', 5'-Bisphosphate Lysosome Transport
   PAP [lysosome] -> PAP [cytosol]

3350. Glucuronidated bile acid excretion (CA-24G)
   ATP [cytosol] + H2O [cytosol] + Cholic acid-24glucuronide, CA-24G [cytosol] -> ADP [cytosol] + H+ [cytosol] + Pi [cytosol] + Cholic acid-24glucuronide, CA-24G [extracellular]
   Genes: abcg2b
   Evidence: PMID 10529008, 25210150

3351. Glucuronidated Compound Transport (CA-24G)
   Cholic acid-24glucuronide, CA-24G [cytosol] <-> Cholic acid-24glucuronide, CA-24G [endoplasmic reticulum]

3352. Cholic acid 3-sulfate ABC bile acid transporter
   ATP [cytosol] + H2O [cytosol] + Cholic acid 3-sulfate [cytosol] -> ADP [cytosol] + H+ [cytosol] + Pi [cytosol] + Cholic acid 3-sulfate [extracellular]
   Genes: LOC111218898 or abcc4 or LOC111222692 or abcg2b
   Evidence: PMID 19131563, 25210150

3353. Glucuronidated bile acid excretion (CDCA-24G)
   ATP [cytosol] + H2O [cytosol] + Chenodeoxycholic acid-24glucuronide, CDCA-24G [cytosol] -> ADP [cytosol] + H+ [cytosol] + Pi [cytosol] + Chenodeoxycholic acid-24glucuronide, CDCA-24G [extracellular]
   Genes: LOC111222681 or abcg2b
   Evidence: PMID 10529008, 25210150

3354. Glucuronidated Compound Transport (CDCA-24G)
   Chenodeoxycholic acid-24glucuronide, CDCA-24G [cytosol] <-> Chenodeoxycholic acid-24glucuronide, CDCA-24G [endoplasmic reticulum]

3355. Glucuronidated bile acid excretion (CDCA-3G)
   ATP [cytosol] + H2O [cytosol] + Chenodeoxycholic acid-3glucuronide, CDCA-3G [cytosol] -> ADP [cytosol] + H+ [cytosol] + Pi [cytosol] + Chenodeoxycholic acid-3glucuronide, CDCA-3G [extracellular]
   Genes: LOC111222681 or abcg2b
   Evidence: PMID 10529008, 25210150

3356. Glucuronidated Compound Transport (CDCA-3G)
   Chenodeoxycholic acid-3glucuronide, CDCA-3G [cytosol] <-> Chenodeoxycholic acid-3glucuronide, CDCA-3G [endoplasmic reticulum]

3357. Glucuronidated bile acid excretion (DCA-24g)
   ATP [cytosol] + H2O [cytosol] + Deoxycholic acid-24glucuronide, CDA-24G [cytosol] -> ADP [cytosol] + H+ [cytosol] + Pi [cytosol] + Deoxycholic acid-24glucuronide, CDA-24G [extracellular]
   Genes: LOC111222681 or abcg2b
   Evidence: PMID 10529008, 25210150

3358. Glucuronidated Compound Transport (DCA-24g)
   Deoxycholic acid-24glucuronide, CDA-24G [cytosol] <-> Deoxycholic acid-24glucuronide, CDA-24G [endoplasmic reticulum]

3359. Glucuronidated bile acid excretion (DCA-3G)
   ATP [cytosol] + H2O [cytosol] + Deoxycholic acid-3glucuronide, CDA-3G [cytosol] -> ADP [cytosol] + H+ [cytosol] + Pi [cytosol] + Deoxycholic acid-3glucuronide, CDA-3G [extracellular]
   Genes: LOC111222681 or abcg2b
   Evidence: PMID 10529008, 25210150

3360. Glucuronidated Compound Transport (DCA-3G)
   Deoxycholic acid-3glucuronide, CDA-3G [cytosol] <-> Deoxycholic acid-3glucuronide, CDA-3G [endoplasmic reticulum]

3361. Deoxycholic acid 3-sulfate ABC bile acid transporter
   ATP [cytosol] + H2O [cytosol] + Deoxycholic acid 3-sulfate [cytosol] -> ADP [cytosol] + H+ [cytosol] + Pi [cytosol] + Deoxycholic acid 3-sulfate [extracellular]
   Genes: LOC111218898 or abcc4 or LOC111222692 or abcg2b
   Evidence: PMID 19131563, 25210150

3362. Glycocholic acid 3-sulfate ABC bile acid transporter
   ATP [cytosol] + H2O [cytosol] + Glycocholic acid 3-sulfate [cytosol] -> ADP [cytosol] + H+ [cytosol] + Pi [cytosol] + Glycocholic acid 3-sulfate [extracellular]
   Genes: LOC111218898 or abcc4 or LOC111222692 or abcg2b
   Evidence: PMID 19131563, 25210150

3363. Glycochenodeoxycholic acid 3-sulfate ABC bile acid transporter
   ATP [cytosol] + H2O [cytosol] + Glycochenodeoxycholic acid 3-sulfate [cytosol] -> ADP [cytosol] + H+ [cytosol] + Pi [cytosol] + Glycochenodeoxycholic acid 3-sulfate [extracellular]
   Genes: LOC111218898 or abcc4 or LOC111222692 or abcg2b
   Evidence: PMID 19131563, 25210150